Organism: Photobacterium marinum. Proteins placed by automatic annotation (unreviewed entries).

Sub-pathway: ADP-L-glycero-beta-D-manno-heptose from D-glycero-beta-D-manno-heptose 7-phosphate
Step 1 of 4: D-glycero-beta-D-manno-heptose-7-phosphate kinase (EC 2.7.1.167); D-glycero-beta-D-manno-heptose 1-phosphate adenylyltransferase (EC 2.7.7.70). Genes: hldE (C942_02280, L8JAY7)
  D-glycero-beta-D-manno-heptose 7-phosphate + ATP = D-glycero-beta-D-manno-heptose 1,7-bisphosphate + ADP + H(+) [RHEA:27473]
  D-glycero-beta-D-manno-heptose 1-phosphate + ATP + H(+) = ADP-D-glycero-beta-D-manno-heptose + diphosphate [RHEA:27465]
Step 4 of 4: ADP-glyceromanno-heptose 6-epimerase (EC 5.1.3.20). Genes: hldD (C942_03072, L8J718)
  ADP-D-glycero-beta-D-manno-heptose = ADP-L-glycero-beta-D-manno-heptose [RHEA:17577]

Pathway: ADP-L-glycero-beta-D-manno-heptose biosynthesis (nucleotide-sugar biosynthesis) in Photobacterium marinum.
